Organism: Hordeum vulgare
Source: PlantRegMap
Method: promoter scan with the factor's binding motif, no further support

Genes with the motif in their promoter (405):
MLOC_10156, MLOC_10171, MLOC_10264, MLOC_10428, MLOC_10576, MLOC_10797, MLOC_10811, MLOC_10815, MLOC_11063, MLOC_11078, MLOC_11088, MLOC_11202, MLOC_11316, MLOC_11370, MLOC_12003, MLOC_12524, MLOC_12836, MLOC_12883, MLOC_13395, MLOC_13628, MLOC_13740, MLOC_13809, MLOC_13818, MLOC_13819, MLOC_13879,
MLOC_13942, MLOC_1397, MLOC_13998, MLOC_14244, MLOC_14247, MLOC_14248, MLOC_14430, MLOC_14599, MLOC_14764, MLOC_15498, MLOC_15743, MLOC_15788, MLOC_15791, MLOC_15900, MLOC_16013, MLOC_16017, MLOC_16233, MLOC_16375, MLOC_16422, MLOC_16587, MLOC_16734, MLOC_16775, MLOC_17065, MLOC_17133, MLOC_17343,
MLOC_17583, MLOC_18030, MLOC_18553, MLOC_18867, MLOC_19006, MLOC_19034, MLOC_1907, MLOC_19416, MLOC_19501, MLOC_19773, MLOC_19955, MLOC_20005, MLOC_20198, MLOC_20588, MLOC_20852, MLOC_21416, MLOC_21496, MLOC_21581, MLOC_21602, MLOC_21703, MLOC_2171, MLOC_21956, MLOC_22034, MLOC_22088, MLOC_22278,
MLOC_22291, MLOC_22516, MLOC_22700, MLOC_23054, MLOC_23320, MLOC_23483, MLOC_23728, MLOC_24138, MLOC_24216, MLOC_24455, MLOC_24526, MLOC_2515, MLOC_25747, MLOC_25825, MLOC_26681, MLOC_27304, MLOC_27473, MLOC_284, MLOC_29242, MLOC_29775, MLOC_29951, MLOC_3055, MLOC_30732, MLOC_31213, MLOC_31485,
MLOC_31603, MLOC_31732, MLOC_31761, MLOC_32072, MLOC_34382, MLOC_34502, MLOC_34538, MLOC_34673, MLOC_35010, MLOC_35512, MLOC_36035, MLOC_36305, MLOC_36727, MLOC_36811, MLOC_36933, MLOC_37004, MLOC_37017, MLOC_37056, MLOC_37301, MLOC_37783, MLOC_3793, MLOC_37993, MLOC_38232, MLOC_38307, MLOC_38451,
MLOC_38769, MLOC_39223, MLOC_39233, MLOC_39431, MLOC_39886, MLOC_3996, MLOC_4000, MLOC_40251, MLOC_40535, MLOC_40627, MLOC_4067, MLOC_40871, MLOC_41261, MLOC_4130, MLOC_41547, MLOC_42169, MLOC_42913, MLOC_42990, MLOC_4354, MLOC_43934, MLOC_44042, MLOC_44133, MLOC_44148, MLOC_44226, MLOC_44242,
MLOC_44439, MLOC_44559, MLOC_4480, MLOC_45029, MLOC_45092, MLOC_45152, MLOC_45405, MLOC_45576, MLOC_4571, MLOC_45833, MLOC_45867, MLOC_4674, MLOC_47475, MLOC_48023, MLOC_48192, MLOC_48886, MLOC_48995, MLOC_49483, MLOC_49567, MLOC_5029, MLOC_50452, MLOC_5090, MLOC_50928, MLOC_5100, MLOC_51067,
MLOC_51560, MLOC_51693, MLOC_51876, MLOC_52036, MLOC_52455, MLOC_52499, MLOC_52570, MLOC_52874, MLOC_52881, MLOC_53130, MLOC_53170, MLOC_53172, MLOC_53411, MLOC_53458, MLOC_53837, MLOC_53985, MLOC_53995, MLOC_54142, MLOC_54331, MLOC_54383, MLOC_54586, MLOC_54597, MLOC_54804, MLOC_54916, MLOC_5496,
MLOC_55034, MLOC_55054, MLOC_55057, MLOC_55083, MLOC_55212, MLOC_55369, MLOC_55517, MLOC_55606, MLOC_55610, MLOC_55622, MLOC_55677, MLOC_55720, MLOC_55858, MLOC_5598, MLOC_56069, MLOC_5608, MLOC_56124, MLOC_56219, MLOC_56385, MLOC_57116, MLOC_57145, MLOC_57246, MLOC_57275, MLOC_57310, MLOC_57512,
MLOC_57555, MLOC_57782, MLOC_57796, MLOC_57821, MLOC_57827, MLOC_57836, MLOC_58140, MLOC_58167, MLOC_58168, MLOC_58597, MLOC_58958, MLOC_59034, MLOC_59604, MLOC_59847, MLOC_59979, MLOC_60037, MLOC_6011, MLOC_60154, MLOC_60158, MLOC_60266, MLOC_60307, MLOC_60374, MLOC_60497, MLOC_60795, MLOC_60995,
MLOC_61019, MLOC_61120, MLOC_61230, MLOC_61284, MLOC_61548, MLOC_6164, MLOC_61659, MLOC_61662, MLOC_61831, MLOC_61942, MLOC_62068, MLOC_62301, MLOC_62327, MLOC_62422, MLOC_62548, MLOC_62551, MLOC_62625, MLOC_62632, MLOC_62670, MLOC_62680, MLOC_63077, MLOC_63104, MLOC_63226, MLOC_63383, MLOC_63396,
MLOC_63522, MLOC_63590, MLOC_63685, MLOC_63719, MLOC_63776, MLOC_63777, MLOC_63778, MLOC_63851, MLOC_64043, MLOC_645, MLOC_64837, MLOC_64841, MLOC_64953, MLOC_64999, MLOC_65007, MLOC_65133, MLOC_6521, MLOC_65308, MLOC_65591, MLOC_65634, MLOC_65679, MLOC_66163, MLOC_66265, MLOC_66289, MLOC_6637,
MLOC_66481, MLOC_66486, MLOC_66489, MLOC_66585, MLOC_66651, MLOC_66714, MLOC_6673, MLOC_66873, MLOC_67016, MLOC_67031, MLOC_67163, MLOC_67394, MLOC_67600, MLOC_67808, MLOC_68415, MLOC_6843, MLOC_68652, MLOC_6883, MLOC_6891, MLOC_68924, MLOC_69091, MLOC_69111, MLOC_69186, MLOC_69247, MLOC_69281,
MLOC_69573, MLOC_69581, MLOC_69583, MLOC_69656, MLOC_69732, MLOC_69818, MLOC_69902, MLOC_70190, MLOC_70262, MLOC_70438, MLOC_70534, MLOC_7071, MLOC_7079, MLOC_70936, MLOC_71021, MLOC_71026, MLOC_71029, MLOC_71039, MLOC_71530, MLOC_71884, MLOC_72002, MLOC_72034, MLOC_72076, MLOC_72088, MLOC_72252,
MLOC_72433, MLOC_72445, MLOC_72662, MLOC_72827, MLOC_73150, MLOC_73443, MLOC_73507, MLOC_73839, MLOC_73881, MLOC_73887, MLOC_74450, MLOC_74478, MLOC_74526, MLOC_74707, MLOC_74713, MLOC_74911, MLOC_74972, MLOC_75110, MLOC_75211, MLOC_75808, MLOC_76092, MLOC_76208, MLOC_76215, MLOC_7638, MLOC_76463,
MLOC_76473, MLOC_7650, MLOC_76989, MLOC_77063, MLOC_77428, MLOC_77442, MLOC_77505, MLOC_78024, MLOC_7818, MLOC_78457, MLOC_7855, MLOC_78695, MLOC_78804, MLOC_79030, MLOC_79334, MLOC_79565, MLOC_79871, MLOC_79973, MLOC_80071, MLOC_80151, MLOC_8043, MLOC_80569, MLOC_80857, MLOC_80875, MLOC_81445,
MLOC_81553, MLOC_81684, MLOC_9064, MLOC_9809, MLOC_9889

Regulon: MLOC_52114 targets
